LOC_Os01g66030 targets (part 2 of 3)
Oryza sativa Japonica Group, PlantRegMap

Genes with the motif in their promoter, continued:
LOC_Os04g11990, LOC_Os04g12120, LOC_Os04g12240, LOC_Os04g12270, LOC_Os04g12800, LOC_Os04g12864, LOC_Os04g13070, LOC_Os04g13080, LOC_Os04g13140, LOC_Os04g13150, LOC_Os04g13340, LOC_Os04g13590, LOC_Os04g13840, LOC_Os04g13940, LOC_Os04g14160, LOC_Os04g14360, LOC_Os04g14380, LOC_Os04g14460, LOC_Os04g14610, LOC_Os04g14780, LOC_Os04g15640, LOC_Os04g15660, LOC_Os04g15800, LOC_Os04g15820, LOC_Os04g15840,
LOC_Os04g16030, LOC_Os04g16070, LOC_Os04g16140, LOC_Os04g16160, LOC_Os04g16459, LOC_Os04g16530, LOC_Os04g16728, LOC_Os04g16732, LOC_Os04g16734, LOC_Os04g16742, LOC_Os04g16748, LOC_Os04g16772, LOC_Os04g16816, LOC_Os04g16818, LOC_Os04g16822, LOC_Os04g16834, LOC_Os04g16838, LOC_Os04g16846, LOC_Os04g16854, LOC_Os04g16872, LOC_Os04g16940, LOC_Os04g17080, LOC_Os04g17200, LOC_Os04g17410, LOC_Os04g17430,
LOC_Os04g17510, LOC_Os04g17789, LOC_Os04g17820, LOC_Os04g17920, LOC_Os04g18390, LOC_Os04g18400, LOC_Os04g18660, LOC_Os04g18700, LOC_Os04g18710, LOC_Os04g19200, LOC_Os04g19580, LOC_Os04g19620, LOC_Os04g19850, LOC_Os04g20350, LOC_Os04g20360, LOC_Os04g20474, LOC_Os04g20640, LOC_Os04g20730, LOC_Os04g20774, LOC_Os04g20880, LOC_Os04g20990, LOC_Os04g21250, LOC_Os04g21310, LOC_Os04g22700, LOC_Os04g22720,
LOC_Os04g22860, LOC_Os04g22930, LOC_Os04g23210, LOC_Os04g23350, LOC_Os04g23360, LOC_Os04g23470, LOC_Os04g23710, LOC_Os04g23970, LOC_Os04g24160, LOC_Os04g24170, LOC_Os04g24180, LOC_Os04g24200, LOC_Os04g24710, LOC_Os04g25280, LOC_Os04g25360, LOC_Os04g25680, LOC_Os04g25990, LOC_Os04g26120, LOC_Os04g26260, LOC_Os04g26400, LOC_Os04g26790, LOC_Os04g26960, LOC_Os04g27310, LOC_Os04g27400, LOC_Os04g27430,
LOC_Os04g27470, LOC_Os04g27810, LOC_Os04g27840, LOC_Os04g27850, LOC_Os04g28370, LOC_Os04g28420, LOC_Os04g28740, LOC_Os04g28805, LOC_Os04g28860, LOC_Os04g28870, LOC_Os04g29270, LOC_Os04g29630, LOC_Os04g30130, LOC_Os04g30210, LOC_Os04g30280, LOC_Os04g30380, LOC_Os04g30450, LOC_Os04g30510, LOC_Os04g30520, LOC_Os04g30600, LOC_Os04g30680, LOC_Os04g30720, LOC_Os04g30780, LOC_Os04g30880, LOC_Os04g31020,
LOC_Os04g31040, LOC_Os04g31050, LOC_Os04g31070, LOC_Os04g31140, LOC_Os04g31210, LOC_Os04g31300, LOC_Os04g31550, LOC_Os04g31740, LOC_Os04g31790, LOC_Os04g31804, LOC_Os04g31880, LOC_Os04g31940, LOC_Os04g32030, LOC_Os04g32050, LOC_Os04g32150, LOC_Os04g32280, LOC_Os04g32480, LOC_Os04g32560, LOC_Os04g32600, LOC_Os04g32710, LOC_Os04g32760, LOC_Os04g32860, LOC_Os04g32920, LOC_Os04g33080, LOC_Os04g33380,
LOC_Os04g33430, LOC_Os04g33460, LOC_Os04g33490, LOC_Os04g33570, LOC_Os04g33690, LOC_Os04g33820, LOC_Os04g33860, LOC_Os04g34090, LOC_Os04g34120, LOC_Os04g34360, LOC_Os04g34490, LOC_Os04g34630, LOC_Os04g34900, LOC_Os04g35240, LOC_Os04g35300, LOC_Os04g35330, LOC_Os04g35410, LOC_Os04g35420, LOC_Os04g35430, LOC_Os04g35550, LOC_Os04g35640, LOC_Os04g35700, LOC_Os04g35720, LOC_Os04g35760, LOC_Os04g35770,
LOC_Os04g35780, LOC_Os04g35840, LOC_Os04g35890, LOC_Os04g36630, LOC_Os04g36740, LOC_Os04g36760, LOC_Os04g36780, LOC_Os04g36840, LOC_Os04g36859, LOC_Os04g37450, LOC_Os04g37590, LOC_Os04g37630, LOC_Os04g37670, LOC_Os04g37904, LOC_Os04g38340, LOC_Os04g38390, LOC_Os04g38430, LOC_Os04g38910, LOC_Os04g38960, LOC_Os04g39020, LOC_Os04g39140, LOC_Os04g39330, LOC_Os04g39430, LOC_Os04g39770, LOC_Os04g39880,
LOC_Os04g39950, LOC_Os04g39960, LOC_Os04g39980, LOC_Os04g40040, LOC_Os04g40060, LOC_Os04g40130, LOC_Os04g40380, LOC_Os04g40460, LOC_Os04g40560, LOC_Os04g40860, LOC_Os04g40980, LOC_Os04g41000, LOC_Os04g41090, LOC_Os04g41110, LOC_Os04g41270, LOC_Os04g41330, LOC_Os04g41660, LOC_Os04g41710, LOC_Os04g42090, LOC_Os04g42095, LOC_Os04g42160, LOC_Os04g42174, LOC_Os04g42200, LOC_Os04g42210, LOC_Os04g42420,
LOC_Os04g42430, LOC_Os04g42770, LOC_Os04g43020, LOC_Os04g43150, LOC_Os04g43164, LOC_Os04g43180, LOC_Os04g43560, LOC_Os04g44160, LOC_Os04g44370, LOC_Os04g44570, LOC_Os04g44780, LOC_Os04g44940, LOC_Os04g45130, LOC_Os04g45200, LOC_Os04g45210, LOC_Os04g45440, LOC_Os04g45640, LOC_Os04g45650, LOC_Os04g45670, LOC_Os04g45770, LOC_Os04g45821, LOC_Os04g45940, LOC_Os04g46130, LOC_Os04g46190, LOC_Os04g46290,
LOC_Os04g46384, LOC_Os04g47000, LOC_Os04g47240, LOC_Os04g47280, LOC_Os04g47310, LOC_Os04g47320, LOC_Os04g47430, LOC_Os04g47570, LOC_Os04g47610, LOC_Os04g47630, LOC_Os04g47640, LOC_Os04g47970, LOC_Os04g47990, LOC_Os04g48670, LOC_Os04g48770, LOC_Os04g48780, LOC_Os04g48790, LOC_Os04g48800, LOC_Os04g48870, LOC_Os04g48950, LOC_Os04g49370, LOC_Os04g49490, LOC_Os04g49860, LOC_Os04g49930, LOC_Os04g50164,
LOC_Os04g50740, LOC_Os04g50864, LOC_Os04g50920, LOC_Os04g50970, LOC_Os04g51060, LOC_Os04g51130, LOC_Os04g51350, LOC_Os04g51400, LOC_Os04g51490, LOC_Os04g51794, LOC_Os04g51940, LOC_Os04g52030, LOC_Os04g52164, LOC_Os04g52230, LOC_Os04g52420, LOC_Os04g52450, LOC_Os04g52570, LOC_Os04g52650, LOC_Os04g52725, LOC_Os04g52730, LOC_Os04g52990, LOC_Os04g53070, LOC_Os04g53360, LOC_Os04g53460, LOC_Os04g53496,
LOC_Os04g53680, LOC_Os04g53740, LOC_Os04g53960, LOC_Os04g54220, LOC_Os04g54240, LOC_Os04g54520, LOC_Os04g54540, LOC_Os04g54850, LOC_Os04g55030, LOC_Os04g55090, LOC_Os04g55190, LOC_Os04g55480, LOC_Os04g55560, LOC_Os04g55640, LOC_Os04g55840, LOC_Os04g55930, LOC_Os04g56380, LOC_Os04g56500, LOC_Os04g56670, LOC_Os04g56930, LOC_Os04g56939, LOC_Os04g57050, LOC_Os04g57070, LOC_Os04g57220, LOC_Os04g57290,
LOC_Os04g57340, LOC_Os04g57720, LOC_Os04g58020, LOC_Os04g58080, LOC_Os04g58240, LOC_Os04g58370, LOC_Os04g58470, LOC_Os04g58530, LOC_Os04g58600, LOC_Os04g58650, LOC_Os04g58880, LOC_Os04g59030, LOC_Os04g59210, LOC_Os04g59320, LOC_Os04g59540, LOC_Os04g59580, LOC_Os05g01002, LOC_Os05g01040, LOC_Os05g01210, LOC_Os05g01230, LOC_Os05g01250, LOC_Os05g01300, LOC_Os05g01320, LOC_Os05g01450, LOC_Os05g01470,
LOC_Os05g01500, LOC_Os05g01550, LOC_Os05g01580, LOC_Os05g01690, LOC_Os05g01710, LOC_Os05g01820, LOC_Os05g01900, LOC_Os05g02050, LOC_Os05g02060, LOC_Os05g02370, LOC_Os05g02440, LOC_Os05g02450, LOC_Os05g02630, LOC_Os05g02680, LOC_Os05g02940, LOC_Os05g02980, LOC_Os05g03040, LOC_Os05g03060, LOC_Os05g04010, LOC_Os05g04050, LOC_Os05g04070, LOC_Os05g04160, LOC_Os05g04620, LOC_Os05g04940, LOC_Os05g05270,
LOC_Os05g05440, LOC_Os05g05450, LOC_Os05g05490, LOC_Os05g05530, LOC_Os05g05780, LOC_Os05g05790, LOC_Os05g05820, LOC_Os05g05900, LOC_Os05g05910, LOC_Os05g05920, LOC_Os05g05950, LOC_Os05g06420, LOC_Os05g06680, LOC_Os05g06750, LOC_Os05g06920, LOC_Os05g07030, LOC_Os05g07270, LOC_Os05g07460, LOC_Os05g07610, LOC_Os05g07632, LOC_Os05g07650, LOC_Os05g07670, LOC_Os05g07690, LOC_Os05g07860, LOC_Os05g07880,
LOC_Os05g07980, LOC_Os05g08000, LOC_Os05g08050, LOC_Os05g08420, LOC_Os05g08470, LOC_Os05g08600, LOC_Os05g08820, LOC_Os05g08900, LOC_Os05g09050, LOC_Os05g09250, LOC_Os05g09370, LOC_Os05g09400, LOC_Os05g09460, LOC_Os05g09530, LOC_Os05g09600, LOC_Os05g09620, LOC_Os05g09716, LOC_Os05g10340, LOC_Os05g10770, LOC_Os05g10790, LOC_Os05g10870, LOC_Os05g10960, LOC_Os05g11850, LOC_Os05g11860, LOC_Os05g11950,
LOC_Os05g11980, LOC_Os05g12170, LOC_Os05g12310, LOC_Os05g12360, LOC_Os05g12390, LOC_Os05g12460, LOC_Os05g12560, LOC_Os05g12670, LOC_Os05g13350, LOC_Os05g13360, LOC_Os05g13380, LOC_Os05g13610, LOC_Os05g13630, LOC_Os05g13860, LOC_Os05g14170, LOC_Os05g14410, LOC_Os05g14420, LOC_Os05g14590, LOC_Os05g15150, LOC_Os05g15310, LOC_Os05g15320, LOC_Os05g15340, LOC_Os05g15360, LOC_Os05g15610, LOC_Os05g15650,
LOC_Os05g15660, LOC_Os05g15900, LOC_Os05g15930, LOC_Os05g16000, LOC_Os05g16100, LOC_Os05g16200, LOC_Os05g16230, LOC_Os05g16500, LOC_Os05g16630, LOC_Os05g16690, LOC_Os05g16750, LOC_Os05g16840, LOC_Os05g16920, LOC_Os05g17080, LOC_Os05g17280, LOC_Os05g17630, LOC_Os05g18274, LOC_Os05g18330, LOC_Os05g18446, LOC_Os05g18520, LOC_Os05g18870, LOC_Os05g19110, LOC_Os05g19230, LOC_Os05g19350, LOC_Os05g19400,
LOC_Os05g19670, LOC_Os05g19980, LOC_Os05g20470, LOC_Os05g20930, LOC_Os05g21100, LOC_Os05g21120, LOC_Os05g21210, LOC_Os05g22350, LOC_Os05g22712, LOC_Os05g22716, LOC_Os05g22770, LOC_Os05g22870, LOC_Os05g22980, LOC_Os05g23010, LOC_Os05g23140, LOC_Os05g23220, LOC_Os05g23240, LOC_Os05g23290, LOC_Os05g23330, LOC_Os05g24070, LOC_Os05g24110, LOC_Os05g24410, LOC_Os05g24440, LOC_Os05g24450, LOC_Os05g24490,
LOC_Os05g24570, LOC_Os05g24900, LOC_Os05g24970, LOC_Os05g25130, LOC_Os05g25170, LOC_Os05g25210, LOC_Os05g25370, LOC_Os05g25420, LOC_Os05g25490, LOC_Os05g25540, LOC_Os05g25810, LOC_Os05g25990, LOC_Os05g26194, LOC_Os05g26220, LOC_Os05g26580, LOC_Os05g26720, LOC_Os05g26980, LOC_Os05g27180, LOC_Os05g27500, LOC_Os05g27570, LOC_Os05g27660, LOC_Os05g27730, LOC_Os05g27820, LOC_Os05g27920, LOC_Os05g28040,
LOC_Os05g28170, LOC_Os05g28190, LOC_Os05g28250, LOC_Os05g28580, LOC_Os05g28630, LOC_Os05g28690, LOC_Os05g28840, LOC_Os05g29040, LOC_Os05g29050, LOC_Os05g29120, LOC_Os05g29710, LOC_Os05g29960, LOC_Os05g30030, LOC_Os05g30230, LOC_Os05g30240, LOC_Os05g30250, LOC_Os05g30300, LOC_Os05g30420, LOC_Os05g30540, LOC_Os05g30700, LOC_Os05g30800, LOC_Os05g30920, LOC_Os05g31080, LOC_Os05g31400, LOC_Os05g31480,
LOC_Os05g31690, LOC_Os05g31720, LOC_Os05g31744, LOC_Os05g31920, LOC_Os05g32110, LOC_Os05g32120, LOC_Os05g32330, LOC_Os05g32360, LOC_Os05g32420, LOC_Os05g32480, LOC_Os05g32600, LOC_Os05g32880, LOC_Os05g32960, LOC_Os05g33000, LOC_Os05g33210, LOC_Os05g33554, LOC_Os05g33610, LOC_Os05g33670, LOC_Os05g33860, LOC_Os05g33870, LOC_Os05g33890, LOC_Os05g33900, LOC_Os05g33970, LOC_Os05g34240, LOC_Os05g34270,
LOC_Os05g34310, LOC_Os05g34320, LOC_Os05g34570, LOC_Os05g34770, LOC_Os05g34830, LOC_Os05g34870, LOC_Os05g35240, LOC_Os05g35380, LOC_Os05g35410, LOC_Os05g35650, LOC_Os05g35740, LOC_Os05g35780, LOC_Os05g36040, LOC_Os05g36130, LOC_Os05g37100, LOC_Os05g37190, LOC_Os05g37670, LOC_Os05g37730, LOC_Os05g37760, LOC_Os05g37920, LOC_Os05g37930, LOC_Os05g37940, LOC_Os05g38000, LOC_Os05g38180, LOC_Os05g38380,
LOC_Os05g38500, LOC_Os05g38560, LOC_Os05g38630, LOC_Os05g38900, LOC_Os05g39140, LOC_Os05g39150, LOC_Os05g39230, LOC_Os05g39260, LOC_Os05g39650, LOC_Os05g39720, LOC_Os05g39730, LOC_Os05g39860, LOC_Os05g39940, LOC_Os05g40040, LOC_Os05g40050, LOC_Os05g40120, LOC_Os05g40330, LOC_Os05g40410, LOC_Os05g40620, LOC_Os05g40670, LOC_Os05g40720, LOC_Os05g40730, LOC_Os05g40870, LOC_Os05g40970, LOC_Os05g41080,
LOC_Os05g41166, LOC_Os05g41190, LOC_Os05g41210, LOC_Os05g41320, LOC_Os05g41420, LOC_Os05g41640, LOC_Os05g41720, LOC_Os05g41750, LOC_Os05g41810, LOC_Os05g41820, LOC_Os05g41880, LOC_Os05g41940, LOC_Os05g41970, LOC_Os05g42110, LOC_Os05g42120, LOC_Os05g42130, LOC_Os05g42390, LOC_Os05g42444, LOC_Os05g43030, LOC_Os05g43100, LOC_Os05g43120, LOC_Os05g43280, LOC_Os05g43540, LOC_Os05g43582, LOC_Os05g44070,
LOC_Os05g44120, LOC_Os05g44160, LOC_Os05g44220, LOC_Os05g44900, LOC_Os05g44910, LOC_Os05g45020, LOC_Os05g45050, LOC_Os05g45100, LOC_Os05g45140, LOC_Os05g45280, LOC_Os05g45390, LOC_Os05g45610, LOC_Os05g45620, LOC_Os05g45660, LOC_Os05g45770, LOC_Os05g45810, LOC_Os05g45830, LOC_Os05g45930, LOC_Os05g45990, LOC_Os05g46130, LOC_Os05g46240, LOC_Os05g46420, LOC_Os05g46490, LOC_Os05g46580, LOC_Os05g46610,
LOC_Os05g46890, LOC_Os05g47446, LOC_Os05g47470, LOC_Os05g47480, LOC_Os05g47520, LOC_Os05g47550, LOC_Os05g47560, LOC_Os05g47660, LOC_Os05g47720, LOC_Os05g47750, LOC_Os05g47770, LOC_Os05g47920, LOC_Os05g47930, LOC_Os05g47980, LOC_Os05g48310, LOC_Os05g48380, LOC_Os05g48390, LOC_Os05g48600, LOC_Os05g48610, LOC_Os05g48650, LOC_Os05g48760, LOC_Os05g48770, LOC_Os05g48830, LOC_Os05g48860, LOC_Os05g48870,
LOC_Os05g48880, LOC_Os05g48900, LOC_Os05g48930, LOC_Os05g48970, LOC_Os05g49050, LOC_Os05g49070, LOC_Os05g49170, LOC_Os05g49260, LOC_Os05g49290, LOC_Os05g49380, LOC_Os05g49390, LOC_Os05g49450, LOC_Os05g49530, LOC_Os05g49940, LOC_Os05g50090, LOC_Os05g50120, LOC_Os05g50280, LOC_Os05g50360, LOC_Os05g50370, LOC_Os05g50400, LOC_Os05g50624, LOC_Os05g50890, LOC_Os05g50960, LOC_Os05g50970, LOC_Os05g51020,
LOC_Os05g51030, LOC_Os05g51140, LOC_Os05g51150, LOC_Os05g51310, LOC_Os05g51390, LOC_Os05g51470, LOC_Os05g51610, LOC_Os05g51670, LOC_Os05g51730, LOC_Os05g51780, LOC_Os05g51850, LOC_Os06g01090, LOC_Os06g01150, LOC_Os06g01160, LOC_Os06g01170, LOC_Os06g01210, LOC_Os06g01260, LOC_Os06g01320, LOC_Os06g01360, LOC_Os06g01410, LOC_Os06g01820, LOC_Os06g02028, LOC_Os06g02080, LOC_Os06g02130, LOC_Os06g02180,
LOC_Os06g02230, LOC_Os06g02320, LOC_Os06g02350, LOC_Os06g02860, LOC_Os06g03000, LOC_Os06g03020, LOC_Os06g03150, LOC_Os06g03220, LOC_Os06g03230, LOC_Os06g03380, LOC_Os06g03670, LOC_Os06g03850, LOC_Os06g04190, LOC_Os06g04195, LOC_Os06g04200, LOC_Os06g04360, LOC_Os06g04399, LOC_Os06g04450, LOC_Os06g04640, LOC_Os06g04790, LOC_Os06g04950, LOC_Os06g05040, LOC_Os06g05050, LOC_Os06g05180, LOC_Os06g05190,
LOC_Os06g05350, LOC_Os06g05400, LOC_Os06g05580, LOC_Os06g05880, LOC_Os06g06030, LOC_Os06g06150, LOC_Os06g06260, LOC_Os06g06360, LOC_Os06g06380, LOC_Os06g06520, LOC_Os06g06620, LOC_Os06g06760, LOC_Os06g06870, LOC_Os06g06900, LOC_Os06g07030, LOC_Os06g07070, LOC_Os06g07330, LOC_Os06g07440, LOC_Os06g07490, LOC_Os06g07510, LOC_Os06g07550, LOC_Os06g07580, LOC_Os06g07790, LOC_Os06g08120, LOC_Os06g08240,
LOC_Os06g08520, LOC_Os06g08530, LOC_Os06g08580, LOC_Os06g08780, LOC_Os06g08800, LOC_Os06g08860, LOC_Os06g09180, LOC_Os06g09210, LOC_Os06g09320, LOC_Os06g09330, LOC_Os06g09450, LOC_Os06g09500, LOC_Os06g09600, LOC_Os06g09698, LOC_Os06g09780, LOC_Os06g09790, LOC_Os06g09850, LOC_Os06g09920, LOC_Os06g09940, LOC_Os06g09970, LOC_Os06g10100, LOC_Os06g10150, LOC_Os06g10190, LOC_Os06g10280, LOC_Os06g10470,
LOC_Os06g10610, LOC_Os06g10770, LOC_Os06g10910, LOC_Os06g11070, LOC_Os06g11280, LOC_Os06g11308, LOC_Os06g11340, LOC_Os06g11410, LOC_Os06g11860, LOC_Os06g12030, LOC_Os06g12210, LOC_Os06g12250, LOC_Os06g12340, LOC_Os06g12480, LOC_Os06g12580, LOC_Os06g12610, LOC_Os06g12690, LOC_Os06g12710, LOC_Os06g12730, LOC_Os06g12830, LOC_Os06g12860, LOC_Os06g12876, LOC_Os06g13070, LOC_Os06g13160, LOC_Os06g13290,
LOC_Os06g13410, LOC_Os06g13430, LOC_Os06g13670, LOC_Os06g13760, LOC_Os06g13910, LOC_Os06g14010, LOC_Os06g14030, LOC_Os06g14650, LOC_Os06g14670, LOC_Os06g14700, LOC_Os06g14710, LOC_Os06g14720, LOC_Os06g14750, LOC_Os06g15220, LOC_Os06g15410, LOC_Os06g15600, LOC_Os06g15779, LOC_Os06g15910, LOC_Os06g16470, LOC_Os06g17230, LOC_Os06g17270, LOC_Os06g17370, LOC_Os06g17400, LOC_Os06g17450, LOC_Os06g17470,
LOC_Os06g17900, LOC_Os06g17990, LOC_Os06g19050, LOC_Os06g19150, LOC_Os06g19230, LOC_Os06g20090, LOC_Os06g20290, LOC_Os06g20310, LOC_Os06g20320, LOC_Os06g20340, LOC_Os06g20370, LOC_Os06g20740, LOC_Os06g20930, LOC_Os06g21120, LOC_Os06g21130, LOC_Os06g21180, LOC_Os06g21200, LOC_Os06g21360, LOC_Os06g21650, LOC_Os06g21670, LOC_Os06g21860, LOC_Os06g22030, LOC_Os06g22140, LOC_Os06g22650, LOC_Os06g22670,
LOC_Os06g22800, LOC_Os06g22820, LOC_Os06g22960, LOC_Os06g23030, LOC_Os06g23260, LOC_Os06g23290, LOC_Os06g23560, LOC_Os06g23590, LOC_Os06g23684, LOC_Os06g23750, LOC_Os06g23930, LOC_Os06g24250, LOC_Os06g24790, LOC_Os06g24830, LOC_Os06g25410, LOC_Os06g25790, LOC_Os06g25820, LOC_Os06g25930, LOC_Os06g26040, LOC_Os06g26270, LOC_Os06g26320, LOC_Os06g27350, LOC_Os06g27790, LOC_Os06g28020, LOC_Os06g28160,
LOC_Os06g28410, LOC_Os06g28880, LOC_Os06g29000, LOC_Os06g29420, LOC_Os06g29430, LOC_Os06g29950, LOC_Os06g30260, LOC_Os06g30290, LOC_Os06g30690, LOC_Os06g30830, LOC_Os06g31080, LOC_Os06g31090, LOC_Os06g31100, LOC_Os06g31170, LOC_Os06g31450, LOC_Os06g31544, LOC_Os06g31820, LOC_Os06g31990, LOC_Os06g32140, LOC_Os06g32530, LOC_Os06g32900, LOC_Os06g33070, LOC_Os06g33230, LOC_Os06g33640, LOC_Os06g33810,
LOC_Os06g34200, LOC_Os06g34250, LOC_Os06g34630, LOC_Os06g34760, LOC_Os06g34850, LOC_Os06g34940, LOC_Os06g35050, LOC_Os06g35510, LOC_Os06g35910, LOC_Os06g35920, LOC_Os06g36060, LOC_Os06g36090, LOC_Os06g36210, LOC_Os06g36310, LOC_Os06g36330, LOC_Os06g36420, LOC_Os06g36480, LOC_Os06g36590, LOC_Os06g36710, LOC_Os06g37080, LOC_Os06g37210, LOC_Os06g37310, LOC_Os06g37320, LOC_Os06g37420, LOC_Os06g37680,
LOC_Os06g37790, LOC_Os06g38070, LOC_Os06g38594, LOC_Os06g38800, LOC_Os06g38980, LOC_Os06g39010, LOC_Os06g39040, LOC_Os06g39140, LOC_Os06g39400, LOC_Os06g39460, LOC_Os06g39470, LOC_Os06g39600, LOC_Os06g39700, LOC_Os06g39704, LOC_Os06g39716, LOC_Os06g39718, LOC_Os06g39738, LOC_Os06g39800, LOC_Os06g40030, LOC_Os06g40060, LOC_Os06g40210, LOC_Os06g40570, LOC_Os06g40590, LOC_Os06g40600, LOC_Os06g40620,
LOC_Os06g40680, LOC_Os06g40704, LOC_Os06g40710, LOC_Os06g40760, LOC_Os06g40780, LOC_Os06g40890, LOC_Os06g40920, LOC_Os06g41100, LOC_Os06g41110, LOC_Os06g41200, LOC_Os06g41384, LOC_Os06g41520, LOC_Os06g41560, LOC_Os06g41640, LOC_Os06g41710, LOC_Os06g41890, LOC_Os06g41930, LOC_Os06g41950, LOC_Os06g41970, LOC_Os06g41990, LOC_Os06g42310, LOC_Os06g42470, LOC_Os06g42490, LOC_Os06g42560, LOC_Os06g42880,
LOC_Os06g43230, LOC_Os06g43550, LOC_Os06g43630, LOC_Os06g43870, LOC_Os06g44060, LOC_Os06g44070, LOC_Os06g44190, LOC_Os06g44370, LOC_Os06g44660, LOC_Os06g44670, LOC_Os06g44780, LOC_Os06g44970, LOC_Os06g45184, LOC_Os06g45280, LOC_Os06g45430, LOC_Os06g45480, LOC_Os06g45510, LOC_Os06g45720, LOC_Os06g45900, LOC_Os06g45910, LOC_Os06g45990, LOC_Os06g46149, LOC_Os06g46400, LOC_Os06g46475, LOC_Os06g46560,
LOC_Os06g46590, LOC_Os06g46770, LOC_Os06g46830, LOC_Os06g46900, LOC_Os06g46920, LOC_Os06g46960, LOC_Os06g46990, LOC_Os06g47180, LOC_Os06g47390, LOC_Os06g47590, LOC_Os06g47620, LOC_Os06g47730, LOC_Os06g47810, LOC_Os06g47970, LOC_Os06g48050, LOC_Os06g48270, LOC_Os06g48320, LOC_Os06g48650, LOC_Os06g48740, LOC_Os06g48750, LOC_Os06g49030, LOC_Os06g49220, LOC_Os06g49300, LOC_Os06g49390, LOC_Os06g49490,
LOC_Os06g49790, LOC_Os06g49980, LOC_Os06g50050, LOC_Os06g50090, LOC_Os06g50120, LOC_Os06g50450, LOC_Os06g50630, LOC_Os06g50780, LOC_Os06g50990, LOC_Os06g51110, LOC_Os06g51160, LOC_Os06g51260, LOC_Os06g51290, LOC_Os06g51380, LOC_Os06g51450, LOC_Os06g51490, LOC_Os06g51530, LOC_Os07g01040, LOC_Os07g01090, LOC_Os07g01150, LOC_Os07g01230, LOC_Os07g01250, LOC_Os07g01260, LOC_Os07g01450, LOC_Os07g01620,
LOC_Os07g01710, LOC_Os07g01870, LOC_Os07g02290, LOC_Os07g02300, LOC_Os07g02340, LOC_Os07g02350, LOC_Os07g02420, LOC_Os07g02500, LOC_Os07g02610, LOC_Os07g02674, LOC_Os07g02700, LOC_Os07g02840, LOC_Os07g02940, LOC_Os07g02950, LOC_Os07g03120, LOC_Os07g03190, LOC_Os07g03260, LOC_Os07g03297, LOC_Os07g03310, LOC_Os07g03319, LOC_Os07g03390, LOC_Os07g03409, LOC_Os07g03476, LOC_Os07g03490, LOC_Os07g03499,
LOC_Os07g03820, LOC_Os07g03950, LOC_Os07g04050, LOC_Os07g04060, LOC_Os07g04150, LOC_Os07g04190, LOC_Os07g04200, LOC_Os07g04310, LOC_Os07g04800, LOC_Os07g05040, LOC_Os07g05250, LOC_Os07g05400, LOC_Os07g05410, LOC_Os07g05450, LOC_Os07g05460, LOC_Os07g05490, LOC_Os07g05570, LOC_Os07g05590, LOC_Os07g05710, LOC_Os07g05790, LOC_Os07g05950, LOC_Os07g05970, LOC_Os07g06420, LOC_Os07g06430, LOC_Os07g06660,
LOC_Os07g06820, LOC_Os07g06830, LOC_Os07g06890, LOC_Os07g06900, LOC_Os07g07170, LOC_Os07g07450, LOC_Os07g07640, LOC_Os07g07890, LOC_Os07g07974, LOC_Os07g08120, LOC_Os07g08140, LOC_Os07g08210, LOC_Os07g08220, LOC_Os07g08410, LOC_Os07g08420, LOC_Os07g08520, LOC_Os07g08530, LOC_Os07g08540, LOC_Os07g08729, LOC_Os07g08960, LOC_Os07g09010, LOC_Os07g09040, LOC_Os07g09590, LOC_Os07g09630, LOC_Os07g09690,
LOC_Os07g09710, LOC_Os07g09830, LOC_Os07g10030, LOC_Os07g10120, LOC_Os07g10310, LOC_Os07g10330, LOC_Os07g10400, LOC_Os07g10490, LOC_Os07g10495, LOC_Os07g10535, LOC_Os07g10600, LOC_Os07g10730, LOC_Os07g10970, LOC_Os07g11010, LOC_Os07g11060, LOC_Os07g11150, LOC_Os07g11310, LOC_Os07g11830, LOC_Os07g12270, LOC_Os07g12550, LOC_Os07g12630, LOC_Os07g12780, LOC_Os07g13170, LOC_Os07g13260, LOC_Os07g13430,
LOC_Os07g13830, LOC_Os07g13850, LOC_Os07g14250, LOC_Os07g14310, LOC_Os07g14490, LOC_Os07g14590, LOC_Os07g14680, LOC_Os07g14740, LOC_Os07g14760, LOC_Os07g14770, LOC_Os07g14830, LOC_Os07g14920, LOC_Os07g15410, LOC_Os07g15870, LOC_Os07g15990, LOC_Os07g16520, LOC_Os07g16720, LOC_Os07g16770, LOC_Os07g16870, LOC_Os07g16930, LOC_Os07g17070, LOC_Os07g17210, LOC_Os07g17290, LOC_Os07g17380, LOC_Os07g17390,
LOC_Os07g17410, LOC_Os07g17570, LOC_Os07g17810, LOC_Os07g17890, LOC_Os07g18030, LOC_Os07g18158, LOC_Os07g18180, LOC_Os07g18230, LOC_Os07g18240, LOC_Os07g18300, LOC_Os07g18420, LOC_Os07g18640, LOC_Os07g18944, LOC_Os07g19460, LOC_Os07g20270, LOC_Os07g20310, LOC_Os07g20580, LOC_Os07g20720, LOC_Os07g20870, LOC_Os07g20940, LOC_Os07g21970, LOC_Os07g22090, LOC_Os07g22190, LOC_Os07g22420, LOC_Os07g22660,
LOC_Os07g23030, LOC_Os07g23120, LOC_Os07g23230, LOC_Os07g23340, LOC_Os07g23354, LOC_Os07g23790, LOC_Os07g24070, LOC_Os07g24130, LOC_Os07g24180, LOC_Os07g24370, LOC_Os07g24820, LOC_Os07g25000, LOC_Os07g25004, LOC_Os07g25018, LOC_Os07g25024, LOC_Os07g25130, LOC_Os07g25140, LOC_Os07g25210, LOC_Os07g25300, LOC_Os07g25330, LOC_Os07g25370, LOC_Os07g25510, LOC_Os07g25520, LOC_Os07g25560, LOC_Os07g26050,
LOC_Os07g26240, LOC_Os07g26570, LOC_Os07g26690, LOC_Os07g26710, LOC_Os07g26900, LOC_Os07g27140, LOC_Os07g27210, LOC_Os07g27220, LOC_Os07g27230, LOC_Os07g27370, LOC_Os07g27400, LOC_Os07g27480, LOC_Os07g27570, LOC_Os07g27880, LOC_Os07g27950, LOC_Os07g28380, LOC_Os07g28430, LOC_Os07g28440, LOC_Os07g28460, LOC_Os07g28650, LOC_Os07g28810, LOC_Os07g28820, LOC_Os07g28900, LOC_Os07g29390, LOC_Os07g29400,
LOC_Os07g29440, LOC_Os07g29480, LOC_Os07g29500, LOC_Os07g29540, LOC_Os07g29970, LOC_Os07g30120, LOC_Os07g30210, LOC_Os07g30250, LOC_Os07g30280, LOC_Os07g30340, LOC_Os07g30550, LOC_Os07g30774, LOC_Os07g30810, LOC_Os07g30820, LOC_Os07g31080, LOC_Os07g31100, LOC_Os07g31150, LOC_Os07g31300, LOC_Os07g31310, LOC_Os07g31550, LOC_Os07g31620, LOC_Os07g32240, LOC_Os07g32250, LOC_Os07g32270, LOC_Os07g32280,
LOC_Os07g32300, LOC_Os07g32310, LOC_Os07g32330, LOC_Os07g32380, LOC_Os07g32850, LOC_Os07g33330, LOC_Os07g33380, LOC_Os07g33440, LOC_Os07g33670, LOC_Os07g33680, LOC_Os07g33720, LOC_Os07g34020, LOC_Os07g34030, LOC_Os07g34100, LOC_Os07g34540, LOC_Os07g34710, LOC_Os07g34890, LOC_Os07g35090, LOC_Os07g35480, LOC_Os07g35550, LOC_Os07g35620, LOC_Os07g35810, LOC_Os07g35820, LOC_Os07g35840, LOC_Os07g35860,
LOC_Os07g35970, LOC_Os07g36000, LOC_Os07g36030, LOC_Os07g36110, LOC_Os07g36290, LOC_Os07g36370, LOC_Os07g36390, LOC_Os07g37070, LOC_Os07g37130, LOC_Os07g37156, LOC_Os07g37180, LOC_Os07g37440, LOC_Os07g37560, LOC_Os07g37660, LOC_Os07g38070, LOC_Os07g38220, LOC_Os07g38230, LOC_Os07g38300, LOC_Os07g38310, LOC_Os07g38380, LOC_Os07g38470, LOC_Os07g38500, LOC_Os07g38520, LOC_Os07g38640, LOC_Os07g38670,
LOC_Os07g39020, LOC_Os07g39080, LOC_Os07g39114, LOC_Os07g39340, LOC_Os07g39970, LOC_Os07g40580, LOC_Os07g40770, LOC_Os07g40780, LOC_Os07g41070, LOC_Os07g41120, LOC_Os07g41580, LOC_Os07g41600, LOC_Os07g41630, LOC_Os07g41694, LOC_Os07g41980, LOC_Os07g41990, LOC_Os07g42080, LOC_Os07g42150, LOC_Os07g42170, LOC_Os07g42324, LOC_Os07g42420, LOC_Os07g42560, LOC_Os07g42626, LOC_Os07g42650, LOC_Os07g42760,
LOC_Os07g43010, LOC_Os07g43030, LOC_Os07g43220, LOC_Os07g43240, LOC_Os07g43322, LOC_Os07g43330, LOC_Os07g43610, LOC_Os07g43690, LOC_Os07g43710, LOC_Os07g43900, LOC_Os07g44160, LOC_Os07g44200, LOC_Os07g44210, LOC_Os07g44330, LOC_Os07g44390, LOC_Os07g45160, LOC_Os07g45420, LOC_Os07g45590, LOC_Os07g45880, LOC_Os07g46039, LOC_Os07g46170, LOC_Os07g46180, LOC_Os07g46380, LOC_Os07g46500, LOC_Os07g46520,
LOC_Os07g46555, LOC_Os07g46570, LOC_Os07g46580, LOC_Os07g46710, LOC_Os07g46820, LOC_Os07g47050, LOC_Os07g47210, LOC_Os07g47220, LOC_Os07g47280, LOC_Os07g47300, LOC_Os07g47420, LOC_Os07g47510, LOC_Os07g47550, LOC_Os07g47560, LOC_Os07g47710, LOC_Os07g48100, LOC_Os07g48170, LOC_Os07g48360, LOC_Os07g48370, LOC_Os07g48720, LOC_Os07g48800, LOC_Os07g49030, LOC_Os07g49200, LOC_Os07g49240, LOC_Os07g49310,
LOC_Os07g49320, LOC_Os07g49530, LOC_Os08g01040, LOC_Os08g01054, LOC_Os08g01150, LOC_Os08g01190, LOC_Os08g01250, LOC_Os08g01260, LOC_Os08g01310, LOC_Os08g01320, LOC_Os08g01380, LOC_Os08g01514, LOC_Os08g01530, LOC_Os08g01570, LOC_Os08g01620, LOC_Os08g01630, LOC_Os08g01640, LOC_Os08g01770, LOC_Os08g01810, LOC_Os08g01830, LOC_Os08g02020, LOC_Os08g02040, LOC_Os08g02050, LOC_Os08g02080, LOC_Os08g02230,
LOC_Os08g02290, LOC_Os08g02330, LOC_Os08g02590, LOC_Os08g02610, LOC_Os08g02690, LOC_Os08g02710, LOC_Os08g02720, LOC_Os08g02800, LOC_Os08g02860, LOC_Os08g02880, LOC_Os08g02996, LOC_Os08g03020, LOC_Os08g03190, LOC_Os08g03350, LOC_Os08g03760, LOC_Os08g03780, LOC_Os08g03850, LOC_Os08g03990, LOC_Os08g04000, LOC_Os08g04010, LOC_Os08g04150, LOC_Os08g04340, LOC_Os08g04420, LOC_Os08g04550, LOC_Os08g04570,
LOC_Os08g04640, LOC_Os08g04680, LOC_Os08g04770, LOC_Os08g04840, LOC_Os08g04920, LOC_Os08g05330, LOC_Os08g05390, LOC_Os08g05660, LOC_Os08g05680, LOC_Os08g05720, LOC_Os08g05840, LOC_Os08g05920, LOC_Os08g06010, LOC_Os08g06320, LOC_Os08g06440, LOC_Os08g06478, LOC_Os08g06480, LOC_Os08g06520, LOC_Os08g06870, LOC_Os08g06880, LOC_Os08g07040, LOC_Os08g07120, LOC_Os08g07180, LOC_Os08g07210, LOC_Os08g07280,
LOC_Os08g07300, LOC_Os08g07440, LOC_Os08g07450, LOC_Os08g07550, LOC_Os08g07570, LOC_Os08g07650, LOC_Os08g07690, LOC_Os08g07760, LOC_Os08g07810, LOC_Os08g07850, LOC_Os08g07930, LOC_Os08g08040, LOC_Os08g08070, LOC_Os08g08084, LOC_Os08g08205, LOC_Os08g08220, LOC_Os08g08230, LOC_Os08g08250, LOC_Os08g08820, LOC_Os08g08830, LOC_Os08g09120, LOC_Os08g09280, LOC_Os08g09410, LOC_Os08g09510, LOC_Os08g09600,
LOC_Os08g09710, LOC_Os08g09950, LOC_Os08g10110, LOC_Os08g10140, LOC_Os08g10350, LOC_Os08g10410, LOC_Os08g10450, LOC_Os08g10480, LOC_Os08g10590, LOC_Os08g10630, LOC_Os08g11420, LOC_Os08g11870, LOC_Os08g12510, LOC_Os08g12590, LOC_Os08g12750, LOC_Os08g12960, LOC_Os08g13060, LOC_Os08g13070, LOC_Os08g13250, LOC_Os08g13400, LOC_Os08g13880, LOC_Os08g13905, LOC_Os08g13910, LOC_Os08g13920, LOC_Os08g13990
